A KEGG organism pathway
Organism: Faecalibacterium duncaniae A2165 (Prokaryotes > Bacteria > Clostridia > Faecalibacterium)
Genes are placed on KEGG's reference pathway by orthology. The organism may not use every step.

Reactions
  Phosphatidate => CDP-diacylglycerol. CTP + Phosphatidate <=> Diphosphate + CDP-diacylglycerol (R01799, EC 2.7.7.41). Catalysed by phosphatidate cytidylyltransferase: CG447_02645.
  1,2-Diacyl-sn-glycerol => Phosphatidate. ATP + 1,2-Diacyl-sn-glycerol <=> ADP + Phosphatidate (R02240, EC 2.7.1.107). Catalysed by diacylglycerol kinase (ATP): CG447_02535.
  sn-Glycero-3-phosphocholine => sn-Glycerol 3-phosphate + Choline. sn-Glycero-3-phosphocholine + H2O <=> Choline + sn-Glycerol 3-phosphate (R01030, EC 3.1.4.46). Catalysed by glycerophosphoryl diester phosphodiesterase: CG447_06535, CG447_14385.
  sn-Glycerol 3-phosphate <=> Glycerone phosphate. sn-Glycerol 3-phosphate + NAD+ <=> Glycerone phosphate + NADH + H+ (R00842, EC 1.1.1.94). Catalysed by glycerol-3-phosphate dehydrogenase (NAD(P)+): gpsA (CG447_12085).
  1-Acyl-sn-glycerol 3-phosphate => Phosphatidate. Phosphatidate + CoA <=> 1-Acyl-sn-glycerol 3-phosphate + Acyl-CoA (R02241, EC 2.3.1.51). Catalysed by 1-acyl-sn-glycerol-3-phosphate acyltransferase: CG447_06195, CG447_07985.
  sn-Glycerol 3-phosphate <=> Glycerone phosphate. sn-Glycerol 3-phosphate + NADP+ <=> Glycerone phosphate + NADPH + H+ (R00844, EC 1.1.1.94). Catalysed by glycerol-3-phosphate dehydrogenase (NAD(P)+): gpsA.
  sn-Glycerol 3-phosphate => 1-Acyl-sn-glycerol 3-phosphate. Acyl phosphate + sn-Glycerol 3-phosphate <=> 1-Acyl-sn-glycerol 3-phosphate + Orthophosphate (R12241, EC 2.3.1.275). Catalysed by acyl phosphate:glycerol-3-phosphate acyltransferase: plsY (CG447_04970).
  sn-Glycero-3-phosphoethanolamine => Ethanolamine + sn-Glycerol 3-phosphate. sn-Glycero-3-phosphoethanolamine + H2O <=> Ethanolamine + sn-Glycerol 3-phosphate (R01470, EC 3.1.4.46). Catalysed by glycerophosphoryl diester phosphodiesterase: CG447_06535, CG447_14385.
  CDP-diacylglycerol => Phosphatidylglycerophosphate. CDP-diacylglycerol + sn-Glycerol 3-phosphate <=> CMP + Phosphatidylglycerophosphate (R01801, EC 2.7.8.5). Catalysed by CDP-diacylglycerol---glycerol-3-phosphate 3-phosphatidyltransferase: pgsA (CG447_10670).
  Phosphatidylglycerophosphate => Phosphatidylglycerol. Phosphatidylglycerophosphate + H2O <=> Phosphatidylglycerol + Orthophosphate (R02029, EC 3.1.3.27). Catalysed by phosphatidylglycerophosphatase: CG447_05135.
  Phosphatidylglycerol => Cardiolipin. 2 Phosphatidylglycerol <=> Cardiolipin + Glycerol (R07390, EC 2.7.8.-). Catalysed by cardiolipin synthase A/B: cls (CG447_07020), CG447_10405, cls (CG447_14695).
  Phosphatidylglycerol => Cardiolipin. Phosphatidylglycerol + Phosphatidylethanolamine <=> Cardiolipin + Ethanolamine (R11062, EC 2.7.8.-). Catalysed by cardiolipin synthase C: CG447_07015.

The pathway described above: Glycerophospholipid metabolism - Faecalibacterium duncaniae A2165
KEGG pathway fpra00564
Class: Metabolism > Lipid metabolism
